Porphyrin metabolism - Numida meleagris (helmeted guineafowl)
KEGG pathway nmel00860
Organism: Numida meleagris (helmeted guineafowl) (Eukaryotes > Animals > Birds > Galliformes)
The steps and any description are KEGG's general ones. This genome's genes are matched to them by orthology.
Class: Metabolism > Metabolism of cofactors and vitamins

Porphyrins are a group of chemical compounds with the backbone ring structure consisting of four linked pyrrole units. Metal complexes of porphyrins, as well as those of corrinoids with the one-carbon shorter ring structure, play important biological roles. They include iron-containing heme, magnesium-containing chlorophyll, nickel-containing coenzyme F430 and cobalt-containing cobamide (such as vitamin B12 coenzyme) as shown in this map.

Heme biosynthesis, plants and bacteria, glutamate => heme (module M00121, partly present):
Step 1: L-Glutamate => L-Glutamyl-tRNA(Glu). tRNA(Glu) + L-Glutamate + ATP <=> L-Glutamyl-tRNA(Glu) + Diphosphate + AMP (R05578, EC 6.1.1.17). Catalysed by glutamyl-tRNA synthetase: EARS2 (110405605); bifunctional glutamyl/prolyl-tRNA synthetase: EPRS1 (110397037).
Step 2: L-Glutamyl-tRNA(Glu) => (S)-4-Amino-5-oxopentanoate. Reaction R04109. No gene is listed for this step.
Step 3: (S)-4-Amino-5-oxopentanoate => 5-Aminolevulinate. Reaction R02272. No gene is listed for this step.
Step 4: 5-Aminolevulinate => Porphobilinogen. 2 5-Aminolevulinate <=> Porphobilinogen + 2 H2O (R00036, EC 4.2.1.24). Catalysed by porphobilinogen synthase: ALAD (110406873).
Step 5: Porphobilinogen => Hydroxymethylbilane. 4 Porphobilinogen + H2O <=> Hydroxymethylbilane + 4 Ammonia (R00084, EC 2.5.1.61). Catalysed by hydroxymethylbilane synthase: HMBS (110387583).
Step 6: Hydroxymethylbilane => Uroporphyrinogen III. Hydroxymethylbilane <=> Uroporphyrinogen III + H2O (R03165, EC 4.2.1.75). Catalysed by uroporphyrinogen-III synthase: UROS (110399396).
Step 7: Uroporphyrinogen III => Coproporphyrinogen III. Uroporphyrinogen III <=> Coproporphyrinogen III + 4 CO2 (R03197, EC 4.1.1.37). Catalysed by uroporphyrinogen decarboxylase: UROD (110402635).
Step 8: Coproporphyrinogen III => Protoporphyrinogen IX. Coproporphyrinogen III + Oxygen <=> Protoporphyrinogen IX + 2 CO2 + 2 H2O (R03220, EC 1.3.3.3). Catalysed by coproporphyrinogen III oxidase: CPOX (110400030).
Step 9: Protoporphyrinogen IX => Protoporphyrin. Reaction R03222 or R09489 or R12605. No gene is listed for this step.
Step 10: Protoporphyrin => Heme. Protoporphyrin + Fe2+ <=> Heme + 2 H+ (R00310, EC 4.98.1.1). Catalysed by protoporphyrin/coproporphyrin ferrochelatase: FECH (110389648).

Further reactions:
* Cob(II)yrinate a,c diamide => Adenosyl cobyrinate a,c diamide. 2 ATP + 2 Cob(II)yrinate a,c diamide + [Reduced NADPH---hemoprotein reductase] <=> 2 Triphosphate + 2 Adenosyl cobyrinate a,c diamide + [Oxidized NADPH---hemoprotein reductase] (R12184, EC 2.5.1.17). Catalysed by cob(I)alamin adenosyltransferase: MMAB (110406642).
* Coproporphyrin III => Fe-coproporphyrin III. Fe-coproporphyrin III + 2 H+ <=> Coproporphyrin III + Fe2+ (R11329, EC 4.99.1.9). Catalysed by protoporphyrin/coproporphyrin ferrochelatase: FECH.
* Glycine => 5-Aminolevulinate. Succinyl-CoA + Glycine <=> 5-Aminolevulinate + CoA + CO2 (R00830, EC 2.3.1.37). Catalysed by 5-aminolevulinate synthase: ALAS1 (110404931).
* Cob(I)yrinate a,c diamide => Adenosyl cobyrinate a,c diamide. Cob(I)yrinate a,c diamide + ATP <=> Adenosyl cobyrinate a,c diamide + Triphosphate (R05220, EC 2.5.1.17). Catalysed by cob(I)alamin adenosyltransferase: MMAB.
* Uroporphyrinogen I => Coproporphyrinogen I. Uroporphyrinogen I <=> Coproporphyrinogen I + 4 CO2 (R04972, EC 4.1.1.37). Catalysed by uroporphyrinogen decarboxylase: UROD.
* Heme <=> Biliverdin + Fe2+. Heme + 3 [Reduced NADPH---hemoprotein reductase] + 3 Oxygen <=> Biliverdin + CO + Fe2+ + 3 [Oxidized NADPH---hemoprotein reductase] + 3 H2O (R00311, EC 1.14.14.18). Catalysed by heme oxygenase 1: HMOX1 (110393409); heme oxygenase 2: HMOX2 (110405969).
* Fe2+ => Fe3+. Oxygen + 4 Fe2+ + 4 H+ <=> 4 Fe3+ + 2 H2O (R00078, EC 1.16.3.1). Catalysed by ferritin heavy chain: FTH1 (110401443); ceruloplasmin: CP (110397628); hephaestin: HEPHL1 (110390531), HEPH (110403073); frataxin: FXN (110390257).
* Biliverdin => Bilirubin. Bilirubin + NAD+ <=> Biliverdin + NADH + H+ (R02391, EC 1.3.1.24). Catalysed by biliverdin reductase: BLVRA (110393199).
* Bilirubin => Bilirubin beta-diglucuronide. 2 UDP-glucuronate + Bilirubin <=> 2 UDP + Bilirubin beta-diglucuronide (R02389, EC 2.4.1.17). Catalysed by glucuronosyltransferase: 110398466, 110399743, 110400571.
* Bilirubin beta-diglucuronide => D-Urobilinogen. Bilirubin beta-diglucuronide + 2 H2O + 3 Reduced acceptor <=> D-Urobilinogen + 2 D-Glucuronate + 3 Acceptor (R04979, EC 3.2.1.31). Catalysed by beta-glucuronidase: GUSB (110407835).
* Biliverdin => Bilirubin. Bilirubin + NADP+ <=> Biliverdin + NADPH + H+ (R02393, EC 1.3.1.24). Catalysed by biliverdin reductase: BLVRA.
* Heme => Cytochrome c. Cytochrome c <=> Apocytochrome c + Heme (R02480, EC 4.4.1.17). Catalysed by cytochrome c heme-lyase: 110402471.
* Heme => Heme O. Heme + H2O + trans,trans-Farnesyl diphosphate <=> Heme O + Diphosphate (R07411, EC 2.5.1.141). Catalysed by heme o synthase: 110407476.
* Heme O => Heme A. Heme O + H2O + 2 Acceptor <=> Heme A + 2 Reduced acceptor (R07412, EC 1.17.99.9). Catalysed by heme a synthase: COX15 (110399791).
* Cob(I)alamin => Cobamide coenzyme. ATP + Cob(I)alamin <=> Triphosphate + Cobamide coenzyme (R01492, EC 2.5.1.17). Catalysed by cob(I)alamin adenosyltransferase: MMAB.
* Cobinamide => Adenosyl cobinamide. ATP + Cobinamide <=> Triphosphate + Adenosyl cobinamide (R07268, EC 2.5.1.17). Catalysed by cob(I)alamin adenosyltransferase: MMAB.
